Organism: Avibacterium avium. Proteins placed by automatic annotation (unreviewed entries).

Member: glycine hydroxymethyltransferase (EC 2.1.2.1). Genes: glyA (NCTC11297_01151, A0A379ASP9)
  (6R)-5,10-methylene-5,6,7,8-tetrahydrofolate + glycine + H2O = (6S)-5,6,7,8-tetrahydrofolate + L-serine [RHEA:15481]
Member: methylenetetrahydrofolate reductase (NADH) (EC 1.5.1.54); methylenetetrahydrofolate reductase [NAD(P)H] (EC 1.5.1.20). Genes: metF (NCTC11297_01198, A0A379ARC4)
  (6S)-5-methyl-5,6,7,8-tetrahydrofolate + NAD(+) = (6R)-5,10-methylene-5,6,7,8-tetrahydrofolate + NADH + H(+) [RHEA:19821]
Member: methenyltetrahydrofolate cyclohydrolase (EC 3.5.4.9); methylenetetrahydrofolate dehydrogenase (NADP(+)) (EC 1.5.1.5). Genes: folD (NCTC11297_01650, A0A379AU09)
  (6R)-5,10-methenyltetrahydrofolate + H2O = (6R)-10-formyltetrahydrofolate + H(+) [RHEA:23700]
  (6R)-5,10-methylene-5,6,7,8-tetrahydrofolate + NADP(+) = (6R)-5,10-methenyltetrahydrofolate + NADPH [RHEA:22812]

Pathway: tetrahydrofolate interconversion (one-carbon metabolism) in Avibacterium avium.
